Pathway: Biosynthesis of various plant secondary metabolites - Salinivirga cyanobacteriivorans
KEGG pathway blq00999
Organism: Salinivirga cyanobacteriivorans (Prokaryotes > Bacteria > Bacteroidota > Salinivirga)
The steps and any description are KEGG's general ones. This genome's genes are matched to them by orthology.
Class: Metabolism > Biosynthesis of other secondary metabolites

Reactions:
  L-Methionine => S-Adenosyl-L-methionine. Orthophosphate + Diphosphate + S-Adenosyl-L-methionine <=> ATP + L-Methionine + H2O (R00177, EC 2.5.1.6). Catalysed by S-adenosylmethionine synthetase: metK (L21SP5_03807).
  cis-beta-D-Glucosyl-2-hydroxycinnamate => cis-2-Hydroxycinnamate. cis-beta-D-Glucosyl-2-hydroxycinnamate + H2O <=> cis-2-Hydroxycinnamate + D-Glucose (R04998, EC 3.2.1.21). Catalysed by beta-glucosidase: bglX_2 (L21SP5_02988), bglX_1 (L21SP5_02816).
